# Propanoate metabolism - Escherichia albertii
KEGG pathway eal00640
Organism: Escherichia albertii (Prokaryotes > Bacteria > Enterobacteria > Escherichia)
The steps and any description are KEGG's general ones. This genome's genes are matched to them by orthology.
Only part of this genome's gene assignments is listed here.
Class: Metabolism > Carbohydrate metabolism

Reactions
* Propenoyl-CoA <=> 3-Hydroxypropionyl-CoA. 3-Hydroxypropionyl-CoA <=> Propenoyl-CoA + H2O (R03045, EC 4.2.1.17). Catalysed by 3-hydroxyacyl-CoA dehydrogenase / enoyl-CoA hydratase / 3-hydroxybutyryl-CoA epimerase: fadJ (EAKF1_ch3631); 3-hydroxyacyl-CoA dehydrogenase / enoyl-CoA hydratase / 3-hydroxybutyryl-CoA epimerase / enoyl-CoA isomerase: fadB (EAKF1_ch2098).
* (R)-Methylmalonyl-CoA <=> Succinyl-CoA (R00833, EC 5.4.99.2). Catalysed by methylmalonyl-CoA mutase: scpA (EAKF1_ch3078c).
* Oxaloacetate + Propanoyl-CoA <=> 2-Methylcitrate. 2-Methylcitrate + CoA <=> Propanoyl-CoA + Oxaloacetate + H2O (R00931, EC 2.3.3.5). Catalysed by 2-methylcitrate synthase: prpC (EAKF1_ch1080c).
* 2-Methylcitrate => (Z)-But-2-ene-1,2,3-tricarboxylate. 2-Methylcitrate <=> (Z)-But-2-ene-1,2,3-tricarboxylate + H2O (R04424, EC 4.2.1.79). Catalysed by 2-methylcitrate dehydratase: prpD (EAKF1_ch1079c).
* (Z)-But-2-ene-1,2,3-tricarboxylate <=> (2S,3R)-3-Hydroxybutane-1,2,3-tricarboxylate. (2S,3R)-3-Hydroxybutane-1,2,3-tricarboxylate <=> (Z)-But-2-ene-1,2,3-tricarboxylate + H2O (R04425, EC 4.2.1.99). Catalysed by aconitate hydratase 2 / 2-methylisocitrate dehydratase: acnB (EAKF1_ch1302c); aconitate hydratase A / 2-methylisocitrate dehydratase: acnA (EAKF1_ch0158c).
* (2S,3R)-3-Hydroxybutane-1,2,3-tricarboxylate <=> Succinate. (2S,3R)-3-Hydroxybutane-1,2,3-tricarboxylate <=> Pyruvate + Succinate (R00409, EC 4.1.3.30). Catalysed by isocitrate/methylisocitrate lyase: aceA (EAKF1_ch1905c); methylisocitrate lyase: prpB (EAKF1_ch1081c).
* Propanoyl-CoA <=> Propionyladenylate. Propionyladenylate + CoA <=> AMP + Propanoyl-CoA (R00926, EC 6.2.1.1, 6.2.1.17). Catalysed by acetyl-CoA synthetase: acsA (EAKF1_ch1819); propionyl-CoA synthetase: prpE (EAKF1_ch1078c).
* Propionyladenylate <=> Propanoate. ATP + Propanoate <=> Diphosphate + Propionyladenylate (R01354, EC 6.2.1.1, 6.2.1.17). Catalysed by acetyl-CoA synthetase: acsA; propionyl-CoA synthetase: prpE.
* Propanoyl phosphate <=> Propanoyl-CoA. Propanoyl-CoA + Orthophosphate <=> Propanoyl phosphate + CoA (R00921, EC 2.3.1.222, 2.3.1.8). Catalysed by phosphate acetyltransferase: pta (EAKF1_ch3682c); phosphate propanoyltransferase: EAKF1_ch4011c.
* Propanoyl-CoA => Succinyl-CoA. Propanoyl-CoA + Succinate <=> Succinyl-CoA + Propanoate (R11773, EC 2.8.3.27). Catalysed by propionyl-CoA:succinyl-CoA transferase: EAKF1_ch3075c.
* 2-Oxobutanoate <=> Propanoyl-CoA. 2-Oxobutanoate + CoA <=> Propanoyl-CoA + Formate (R06987, EC 2.3.1.54). Catalysed by formate C-acetyltransferase: pflB2 (EAKF1_ch0552), pflB1 (EAKF1_ch2819).
* Enzyme N6-(dihydrolipoyl)lysine => Enzyme N6-(lipoyl)lysine. Enzyme N6-(dihydrolipoyl)lysine + NAD+ <=> Enzyme N6-(lipoyl)lysine + NADH + H+ (R07618, EC 1.8.1.4). Catalysed by dihydrolipoyl dehydrogenase: lpdA (EAKF1_ch1306c), EAKF1_ch1840c.
* Propanoate <=> Propanoyl-CoA. Acetyl-CoA + Propanoate <=> Acetate + Propanoyl-CoA (R00928, EC 2.8.3.1). Catalysed by propionate CoA-transferase: pct (EAKF1_ch1623), EAKF1_ch1760c.
* Propanoate <=> Propanoyl phosphate. ATP + Propanoate <=> ADP + Propanoyl phosphate (R01353, EC 2.7.2.1, 2.7.2.15). Catalysed by acetate kinase: ackA (EAKF1_ch3683c); propionate kinase: tdcD (EAKF1_ch2818).
* beta-Alanine <=> 3-Oxopropanoate. beta-Alanine + 2-Oxoglutarate <=> 3-Oxopropanoate + L-Glutamate (R00908, EC 2.6.1.19). Catalysed by 4-aminobutyrate aminotransferase: gabT1 (EAKF1_ch0116c); 4-aminobutyrate aminotransferase / (S)-3-amino-2-methylpropionate transaminase / 5-aminovalerate transaminase: gabT2 (EAKF1_ch3335c).
* Acetyl-CoA => Malonyl-CoA. ATP + Acetyl-CoA + HCO3- <=> ADP + Orthophosphate + Malonyl-CoA (R00742, EC 6.4.1.2). Catalysed by acetyl-CoA carboxylase, biotin carboxylase subunit: accC (EAKF1_ch2684c); acetyl-CoA carboxylase carboxyl transferase subunit alpha: accA (EAKF1_ch1229c); acetyl-CoA carboxylase carboxyl transferase subunit beta: accD (EAKF1_ch3657); acetyl-CoA carboxylase biotin carboxyl carrier protein: accB (EAKF1_ch2685c).
* Succinate <=> Succinyl-CoA. ATP + Succinate + CoA <=> ADP + Orthophosphate + Succinyl-CoA (R00405, EC 6.2.1.5). Catalysed by succinyl-CoA synthetase alpha subunit: sucD (EAKF1_ch0740c), EAKF1_ch1838c; succinyl-CoA synthetase beta subunit: sucC (EAKF1_ch0741c), EAKF1_ch1839c.
* 2-Hydroxybutanoic acid <=> 2-Oxobutanoate. 2-Hydroxybutanoic acid + NAD+ <=> 2-Oxobutanoate + NADH + H+ (R01000, EC 1.1.1.27). Catalysed by L-lactate dehydrogenase: EAKF1_ch1836c.
* Glycerone phosphate => Methylglyoxal. Glycerone phosphate <=> Methylglyoxal + Orthophosphate (R01016, EC 4.2.3.3). Catalysed by methylglyoxal synthase: mgsA (EAKF1_ch0503).
* Methylglyoxal => Hydroxyacetone. Methylglyoxal + NADPH + H+ <=> Hydroxyacetone + NADP+ (R02528, EC 1.1.1.-). Catalysed by NADP-dependent alcohol dehydrogenase: yqhD (EAKF1_ch2927c).
* Hydroxyacetone => Propane-1,2-diol. Propane-1,2-diol + NAD+ <=> Hydroxyacetone + NADH + H+ (R10717, EC 1.1.1.6). Catalysed by glycerol dehydrogenase: EAKF1_ch1967.
* Propane-1,2-diol <=> (S)-Lactaldehyde. Propane-1,2-diol + NAD+ <=> (S)-Lactaldehyde + NADH + H+ (R02257, EC 1.1.1.77). Catalysed by lactaldehyde reductase: fucO (EAKF1_ch3215).
* (S)-Lactaldehyde <=> Methylglyoxal. (S)-Lactaldehyde + NAD+ <=> Methylglyoxal + NADH + H+ (R10715, EC 1.1.1.6). Catalysed by glycerol dehydrogenase: EAKF1_ch1967.
* Propane-1,2-diol => Propanal. Propane-1,2-diol <=> Propanal + H2O (R02376, EC 4.2.1.28). Catalysed by propanediol dehydratase large subunit: EAKF1_ch4018c; propanediol dehydratase medium subunit: EAKF1_ch4017c; propanediol dehydratase small subunit: EAKF1_ch4016c.
* (S)-Lactate <=> Lactoyl-CoA. Lactoyl-CoA + Propanoate <=> (S)-Lactate + Propanoyl-CoA (R01449, EC 2.8.3.1). Catalysed by propionate CoA-transferase: pct, EAKF1_ch1760c.

Modules complete in this genome
* Methylcitrate cycle (M00982)
